Organism: Tripterygium wilfordii
Source: MapMan bin assignment (PLAZA 5.0)

Genes assigned to this bin (1):
- TWI75G1380

MapMan bin: Photosynthesis > photophosphorylation > photosystem II > assembly > chaperone-like assembly factor (SCO2/CYO1)
Identifier: 1.1.1.3.16
Parent bin: Photosynthesis > photophosphorylation > photosystem II > assembly
